Lipopolysaccharide biosynthesis - Rickettsia conorii
KEGG pathway rco00540
Organism: Rickettsia conorii (Prokaryotes > Bacteria > Alphaproteobacteria > Rickettsia)
The steps and any description are KEGG's general ones. This genome's genes are matched to them by orthology.
Class: Metabolism > Glycan biosynthesis and metabolism

KDO2-lipid A biosynthesis, Raetz pathway, LpxL-LpxM type (module M00060, partly present):
1) UDP-N-acetyl-alpha-D-glucosamine => UDP-3-O-(3-hydroxytetradecanoyl)-N-acetylglucosamine. (3R)-3-Hydroxytetradecanoyl-[acyl-carrier protein] + UDP-N-acetyl-alpha-D-glucosamine <=> Acyl-carrier protein + UDP-3-O-(3-hydroxytetradecanoyl)-N-acetylglucosamine (R04567, EC 2.3.1.129). Catalysed by UDP-N-acetylglucosamine acyltransferase: lpxA (RC0008).
2) UDP-3-O-(3-hydroxytetradecanoyl)-N-acetylglucosamine => UDP-3-O-(3-hydroxytetradecanoyl)-D-glucosamine. UDP-3-O-(3-hydroxytetradecanoyl)-N-acetylglucosamine + H2O <=> UDP-3-O-(3-hydroxytetradecanoyl)-D-glucosamine + Acetate (R04587, EC 3.5.1.108). Catalysed by UDP-3-O-[3-hydroxymyristoyl] N-acetylglucosamine deacetylase: lpxC (RC0339).
3) UDP-3-O-(3-hydroxytetradecanoyl)-D-glucosamine => UDP-2,3-bis(3-hydroxytetradecanoyl)glucosamine. UDP-3-O-(3-hydroxytetradecanoyl)-D-glucosamine + (3R)-3-Hydroxytetradecanoyl-[acyl-carrier protein] <=> UDP-2,3-bis(3-hydroxytetradecanoyl)glucosamine + Acyl-carrier protein (R04550, EC 2.3.1.191). Catalysed by UDP-3-O-[3-hydroxymyristoyl] glucosamine N-acyltransferase: lpxD (RC0010).
4) UDP-2,3-bis(3-hydroxytetradecanoyl)glucosamine => Lipid X. UDP-2,3-bis(3-hydroxytetradecanoyl)glucosamine + H2O <=> UMP + Lipid X (R04549, EC 3.6.1.54). Catalysed by UDP-2,3-diacylglucosamine hydrolase: RC1110.
5) UDP-2,3-bis(3-hydroxytetradecanoyl)glucosamine + Lipid X => Lipid A disaccharide. UDP-2,3-bis(3-hydroxytetradecanoyl)glucosamine + Lipid X <=> UDP + Lipid A disaccharide (R04606, EC 2.4.1.182). Catalysed by lipid-A-disaccharide synthase: lpxB (RC0440).
6) Lipid A disaccharide => 2,3,2'3'-Tetrakis(3-hydroxytetradecanoyl)-D-glucosaminyl-1,6-beta-D-glucosamine 1,4'-bisphosphate. ATP + Lipid A disaccharide <=> ADP + 2,3,2'3'-Tetrakis(3-hydroxytetradecanoyl)-D-glucosaminyl-1,6-beta-D-glucosamine 1,4'-bisphosphate (R04657, EC 2.7.1.130). Catalysed by tetraacyldisaccharide 4'-kinase: lpxK (RC1092).
7) 2,3,2'3'-Tetrakis(3-hydroxytetradecanoyl)-D-glucosaminyl-1,6-beta-D-glucosamine 1,4'-bisphosphate => 3-Deoxy-D-manno-octulosonyl-lipid IV(A). 2,3,2'3'-Tetrakis(3-hydroxytetradecanoyl)-D-glucosaminyl-1,6-beta-D-glucosamine 1,4'-bisphosphate + CMP-3-deoxy-D-manno-octulosonate <=> 3-Deoxy-D-manno-octulosonyl-lipid IV(A) + CMP (R04658, EC 2.4.99.12). Catalysed by 3-deoxy-D-manno-octulosonic-acid transferase: kdtA (RC0118).
8) 3-Deoxy-D-manno-octulosonyl-lipid IV(A) => KDO2-lipid IVA. 3-Deoxy-D-manno-octulosonyl-lipid IV(A) + CMP-3-deoxy-D-manno-octulosonate <=> KDO2-lipid IVA + CMP (R05074, EC 2.4.99.13). Catalysed by 3-deoxy-D-manno-octulosonic-acid transferase: kdtA.
9) KDO2-lipid IVA => Lauroyl-KDO2-lipid IV(A). Dodecanoyl-[acyl-carrier protein] + KDO2-lipid IVA <=> Lauroyl-KDO2-lipid IV(A) + Acyl-carrier protein (R05146, EC 2.3.1.241). Catalysed by Kdo2-lipid IVA lauroyltransferase/acyltransferase: htrB (RC1091).
10) Lauroyl-KDO2-lipid IV(A) => KDO2-lipid A. Reaction R05075. No gene is listed for this step.

Further reactions:
* D-Arabinose 5-phosphate => 3-Deoxy-D-manno-octulosonate 8-phosphate. 3-Deoxy-D-manno-octulosonate 8-phosphate + Orthophosphate <=> Phosphoenolpyruvate + D-Arabinose 5-phosphate + H2O (R03254, EC 2.5.1.55). Catalysed by 2-dehydro-3-deoxyphosphooctonate aldolase (KDO 8-P synthase): kdsA (RC0090).
* 3-Deoxy-D-manno-octulosonate => CMP-3-deoxy-D-manno-octulosonate. CTP + 3-Deoxy-D-manno-octulosonate <=> Diphosphate + CMP-3-deoxy-D-manno-octulosonate (R03351, EC 2.7.7.38). Catalysed by 3-deoxy-manno-octulosonate cytidylyltransferase (CMP-KDO synthetase): kdsB (RC0524).
* Octadecanoyl-[acyl-carrier protein] + H. pylori KDO2-lipid IVA <=> Stearoyl-KDO2-lipid IVA + Acyl-carrier protein (R12193, EC 2.3.1.-). Catalysed by Kdo2-lipid IVA lauroyltransferase/acyltransferase: htrB.
* D-Arabinose 5-phosphate <=> D-Ribulose 5-phosphate (R01530, EC 5.3.1.13). Catalysed by arabinose-5-phosphate isomerase: kpsF (RC0661).
* 3-Deoxy-D-manno-octulosonyl-lipid IV(A) + CMP-3-deoxy-D-manno-octulosonate <=> Di[3-deoxy-D-manno-octulosonyl]-lipid IV(A) + CMP (R06285, EC 2.4.99.13). Catalysed by 3-deoxy-D-manno-octulosonic-acid transferase: kdtA.
